Organism: Malus domestica
Source: MapMan bin assignment (PLAZA 5.0)

Phosphodiesterase (1):
MD10G1314700

Component peptidase (2):
MD09G1157700, MD11G1201700

MapMan bin: DNA damage response > DNA-protein crosslink (DPC) repair
Identifier: 14.10
Parent bin: DNA damage response
Child terms with annotated genes: DNA damage response > DNA-protein crosslink (DPC) repair > tyrosyl-DNA phosphodiesterase (TDP1) (1); DNA damage response > DNA-protein crosslink (DPC) repair > protein component peptidase (WSS1a) (2)
